Nucleotide metabolism > purines > ribonucleotide (RN) anabolism > phosphoribosyldiphosphate 5-amidotransferase
Setaria viridis, MapMan bin assignment (PLAZA 5.0)

Identifier: 6.1.1.1
Parent bin: Nucleotide metabolism > purines > ribonucleotide (RN) anabolism

Genes assigned to this bin (2):
- LOC117848228 (amidophosphoribosyltransferase, chloroplastic)
- LOC117857680 (amidophosphoribosyltransferase, chloroplastic)
